Arginine and proline metabolism - Thermus aquaticus
KEGG pathway taq00330
Organism: Thermus aquaticus (Prokaryotes > Bacteria > Deinococcota > Thermus)
The steps and any description are KEGG's general ones. This genome's genes are matched to them by orthology.
Class: Metabolism > Amino acid metabolism

[Proline biosynthesis, glutamate => proline (module M00015, complete in this genome)]
(1) L-Glutamate => L-Glutamyl 5-phosphate. ATP + L-Glutamate <=> ADP + L-Glutamyl 5-phosphate (R00239, EC 2.7.2.11). Catalysed by glutamate 5-kinase: TO73_2358.
(2) L-Glutamyl 5-phosphate => L-Glutamate 5-semialdehyde. L-Glutamate 5-semialdehyde + Orthophosphate + NADP+ <=> L-Glutamyl 5-phosphate + NADPH + H+ (R03313, EC 1.2.1.41). Catalysed by glutamate-5-semialdehyde dehydrogenase: TO73_2357.
(3) L-Glutamate 5-semialdehyde <=> (S)-1-Pyrroline-5-carboxylate. L-Glutamate 5-semialdehyde <=> (S)-1-Pyrroline-5-carboxylate + H2O (R03314). Non-enzymatic.
(4) (S)-1-Pyrroline-5-carboxylate <=> L-Proline. L-Proline + NADP+ <=> (S)-1-Pyrroline-5-carboxylate + NADPH + H+ (R01251, EC 1.5.1.2). Catalysed by pyrroline-5-carboxylate reductase: TO73_1689.

[Proline degradation, proline => glutamate (module M00970, complete in this genome)]
(1) L-Proline => (S)-1-Pyrroline-5-carboxylate. L-Proline + Quinone <=> (S)-1-Pyrroline-5-carboxylate + Hydroquinone (R01253, EC 1.5.5.2). Catalysed by proline dehydrogenase: TO73_2031.
(2) (S)-1-Pyrroline-5-carboxylate <=> L-Glutamate 5-semialdehyde. L-Glutamate 5-semialdehyde <=> (S)-1-Pyrroline-5-carboxylate + H2O (R03314). Non-enzymatic.
(3) L-Glutamate 5-semialdehyde => L-Glutamate. L-Glutamate 5-semialdehyde + NADP+ + H2O <=> L-Glutamate + NADPH + H+ (R13148, EC 1.2.1.88). Catalysed by 1-pyrroline-5-carboxylate dehydrogenase: TO73_2030.

[Polyamine biosynthesis, arginine => agmatine => putrescine => spermidine (module M00133, partly present)]
(1) L-Arginine => Agmatine. L-Arginine <=> Agmatine + CO2 (R00566, EC 4.1.1.19). Catalysed by arginine decarboxylase: TO73_2095.
(2) Agmatine => Putrescine. Reaction R01157. No gene is listed for this step.
(3) New starting compound: S-Adenosyl-L-methionine => S-Adenosylmethioninamine. S-Adenosyl-L-methionine + H+ <=> S-Adenosylmethioninamine + CO2 (R00178, EC 4.1.1.50). Catalysed by S-adenosylmethionine decarboxylase: TO73_1539, TO73_1743.
(4) S-Adenosylmethioninamine + Putrescine => Spermidine. S-Adenosylmethioninamine + Putrescine <=> 5'-Methylthioadenosine + Spermidine (R01920, EC 2.5.1.16). Catalysed by spermidine synthase: TO73_1742.

[Further reactions]
(S)-1-Pyrroline-5-carboxylate <=> L-Proline. L-Proline + NAD+ <=> (S)-1-Pyrroline-5-carboxylate + NADH + H+ (R01248, EC 1.5.1.2). Catalysed by pyrroline-5-carboxylate reductase: TO73_1689.
L-Arginine => L-Ornithine. L-Arginine + H2O <=> L-Ornithine + Urea (R00551, EC 3.5.3.1). Catalysed by arginase: TO73_0667.
Putrescine => 4-Aminobutyraldehyde. Putrescine + 2-Oxoglutarate <=> 4-Aminobutyraldehyde + L-Glutamate (R01155, EC 2.6.1.82). Catalysed by putrescine aminotransferase: TO73_0717.
N1-(3-Aminopropyl)agmatine => Urea + Spermidine. N1-(3-Aminopropyl)agmatine + H2O <=> Spermidine + Urea (R10347, EC 3.5.3.24). Catalysed by N1-aminopropylagmatine ureohydrolase: TO73_0744.
L-Glutamate 5-semialdehyde => L-Glutamate. L-Glutamate 5-semialdehyde + NAD+ + H2O <=> L-Glutamate + NADH + H+ (R00245, EC 1.2.1.88). Catalysed by 1-pyrroline-5-carboxylate dehydrogenase: TO73_2030.
(S)-1-Pyrroline-5-carboxylate => L-Glutamate. (S)-1-Pyrroline-5-carboxylate + NAD+ + 2 H2O <=> L-Glutamate + NADH + H+ (R00707, EC 1.2.1.88). Catalysed by 1-pyrroline-5-carboxylate dehydrogenase: TO73_2030.
L-1-Pyrroline-3-hydroxy-5-carboxylate => Hydroxyproline. Hydroxyproline + NAD+ <=> L-1-Pyrroline-3-hydroxy-5-carboxylate + NADH + H+ (R03291, EC 1.5.1.2). Catalysed by pyrroline-5-carboxylate reductase: TO73_1689.
L-1-Pyrroline-3-hydroxy-5-carboxylate => Hydroxyproline. Hydroxyproline + NADP+ <=> L-1-Pyrroline-3-hydroxy-5-carboxylate + NADPH + H+ (R03293, EC 1.5.1.2). Catalysed by pyrroline-5-carboxylate reductase: TO73_1689.
L-4-Hydroxyglutamate semialdehyde => L-erythro-4-Hydroxyglutamate. L-erythro-4-Hydroxyglutamate + NADH + H+ <=> L-4-Hydroxyglutamate semialdehyde + NAD+ + H2O (R05051, EC 1.2.1.88). Catalysed by 1-pyrroline-5-carboxylate dehydrogenase: TO73_2030.
L-erythro-4-Hydroxyglutamate => (4R)-4-Hydroxy-2-oxoglutarate. L-erythro-4-Hydroxyglutamate + 2-Oxoglutarate <=> (4R)-4-Hydroxy-2-oxoglutarate + L-Glutamate (R05052, EC 2.6.1.1). Catalysed by aspartate aminotransferase: TO73_2338.
L-1-Pyrroline-3-hydroxy-5-carboxylate => L-erythro-4-Hydroxyglutamate. L-1-Pyrroline-3-hydroxy-5-carboxylate + NAD+ + 2 H2O <=> L-erythro-4-Hydroxyglutamate + NADH + H+ (R04444, EC 1.2.1.88). Catalysed by 1-pyrroline-5-carboxylate dehydrogenase: TO73_2030.
L-1-Pyrroline-3-hydroxy-5-carboxylate => L-erythro-4-Hydroxyglutamate. L-1-Pyrroline-3-hydroxy-5-carboxylate + NADP+ + 2 H2O <=> L-erythro-4-Hydroxyglutamate + NADPH + H+ (R04445, EC 1.2.1.88). Catalysed by 1-pyrroline-5-carboxylate dehydrogenase: TO73_2030.
Peptide => L-Proline. Peptide + H2O <=> L-Proline + Peptide (R00135, EC 3.4.11.5). Catalysed by proline iminopeptidase: TO73_0327.

[Modules complete in this genome]
Proline biosynthesis, glutamate => proline (M00015)
Proline degradation, proline => glutamate (M00970)
